Organism: Ligilactobacillus agilis DSM 20509. Proteins placed by automatic annotation (unreviewed entries).

Member. Genes: gtfA (FC14_GL001294, A0A0R2AM99)
  L-seryl-[protein] + UDP-N-acetyl-alpha-D-glucosamine = 3-O-[N-acetyl-alpha-D-glucosaminyl]-L-seryl-[protein] + UDP + H(+) [RHEA:59872]
Other members. Genes: gtf3 (FC14_GL001293, A0A0R2AFS8), gtfB (FC14_GL001295, A0A0R2AR40)

Pathway: protein glycosylation (protein modification) in Ligilactobacillus agilis DSM 20509.
